FasL mediated signaling pathway
Sus scrofa, Rat Genome Database Pathway Ontology annotations

Fas ligand binding to its receptor triggers a conformational change that allows the receptor to assemble a signaling complex known as DISC, followed by recruitment of pro-caspase-8 and activation of caspase-3 and -7. It is believed that Fas-mediated signaling to elicit apoptosis follows two routes.

Identifier: PW:0000681
Parent terms: is a extrinsic apoptotic pathway; is a tumor necrosis factor superfamily mediated signaling pathway
Evidence codes: ISO sequence orthology

Genes annotated directly (8):
- BID (BH3 interacting domain death agonist): ISO from PID; ISO PMID:18090083; ISO PMID:19239902
- CASP3 (caspase 3): ISO from PID; ISO PMID:19239902
- CASP7 (caspase 7): ISO PMID:19239902
- CASP8 (caspase 8): ISO from PID; ISO PMID:18090083; ISO PMID:19239902
- CFLAR (CASP8 and FADD like apoptosis regulator): ISO from PID; ISO PMID:19107989; ISO PMID:19239902
- FADD (Fas associated via death domain): ISO from PID; ISO PMID:19239902
- FAS (Fas cell surface death receptor): ISO from PID; ISO PMID:18090083; ISO PMID:19239902
- FASLG (Fas ligand): ISO from PID; ISO PMID:18090083; ISO PMID:19239902

Genes annotated directly: ISO from PID (31):
AKT1, BIRC2, BTK, CASP10, CHUK, CLTC, EZR, FAIM2, IKBKB, IKBKG, LOC100622590, MAP2K6, MAP2K7, MAP3K1, MAPK10, MAPK11, MAPK14, MAPK8, MAPK9, PDPK1, PIK3CA, PIK3CB, PIK3CD, PIK3R1, PIK3R2,
PIK3R3, RFC1, RIPK1, SMPD1, SRC, SYK
